RNA biosynthesis > transcriptional regulation > C2C2 transcription factor superfamily > transcription factor (DOF)
Chenopodium quinoa, MapMan bin assignment (PLAZA 5.0)

Identifier: 15.5.1.5
Parent bin: RNA biosynthesis > transcriptional regulation > C2C2 transcription factor superfamily

Genes assigned to this bin (38):
AUR62001807, AUR62001970, AUR62001976, AUR62003691, AUR62003828, AUR62003833, AUR62004520, AUR62006501, AUR62007029, AUR62008205, AUR62009593, AUR62014301, AUR62014841, AUR62014843, AUR62016967, AUR62017040, AUR62018002, AUR62022735, AUR62025032, AUR62026763, AUR62027677, AUR62030727, AUR62030958, AUR62031206, AUR62032799,
AUR62034094, AUR62034427, AUR62036367, AUR62036527, AUR62039802, LOC110699588, LOC110700605, LOC110706252, LOC110706778, LOC110712745, LOC110725807, LOC110726443, LOC110738140
